uracil degradation I (reductive)

Organism: Prunus avium
Source: SweetcherryCyc enzyme list, placed on PMN pathways by enzyme name (computationally predicted pathway/genome database)

Identifier: PWY-3982
Synonyms: β-alanine biosynthesis
Pathway class: β Alanine Biosynthesis; Uracil Degradation
Linked pathways: uracil -> pyrimidine deoxyribonucleosides degradation
Evidence in the reference record: computational

Summary (from the reference record of this pathway):
General Information: Pyrimidines can be catabolized through three different pathways. The best characterized is the reductive pathway (this pathway and thymine degradation(reductive)) in which pyrimidines are reduced toβ-amino acids, CO2 and ammonia. The pathway is found in mammals, microorganisms and plants [PMID 13428755, 13416173, 8650301]. The oxidative pathway is only found in a few bacterial species and has not been characterized nearly as well. In it uracil is converted to urea and malonate via barbiturate [PMID 12981104, 14955523]. A third pathway has recently been discovered in E. coli and other bacteria, but has not been characterized yet [PMID 16540542]. β-alanine is a central component of (R)-pantothenate and γ-butyrobetaine biosynthesis. In bacteria the synthesis of β-alanine occurs through the decarboxylation of L-aspartate. This route of biosynthesis however appears to be unique to prokaryotes and absent in eukaryotes. In several plants species as well as mammals β-alanine was shown to be derived from the degradation of uracil [PMID 8650301]. Radiotracer experiments in germinating grains of Triticum sativum and whole plants of Limonium latifolium showed that uracil can be efficiently converted to the β-alanine. Experiments in Arabidopsis plants indicate that pyrimidine degradation may play an important role in re-allocating nitrogen stored in pyrimidines to general nitrogen metabolism pathways under conditions of low nitrogen [PMID 19413687]. In Arabidopsis thaliana: In Arabidopsis thaliana, at least three different enzymes have been linked to this pathway based on mutant phenotypes. Mutant plants (pyd1, pyd2, and pyd3) have increased levels of uracil and decreased release of labeled CO2 from C14-labeled uracil [PMID 19413687]. Furthermore, pyd2 and pyd3 mutants cannot survive on uracil as their sole nitrogen source indicating that these two enzymes are required for uracil catabolism. pyd1 mutants can survive on uracil and have a higher fraction of labeled uracil metabolized than the other two mutants suggesting that another may catalyze the first reaction in the pathway or that an alternative route of uracil degradation that still includes the second and and third reactions shown in this pathway [PMID 19413687]. Transcripts of all three Arabidopsis genes associated with this pathway (PYD1, 2, and 3), are up-regulated by growth under low nitrogen conditions or in the presence of high levels of uracil [PMID 19413687]. Currently, very little is known about the sub-cellular compartmentation of this pathway. But, the finding that PYD1 localizes to the plastid, PYD2 to the secretory system, and PYD3 to the cytosol indicates that this degradation pathway may be associated with more than one organelle [PMID 19413687] and that various intermediates may need to be transported during the catabolic process.

Steps:
1. uracil + NADPH + H+ => 5,6-dihydrouracil + NADP+ (EC 1.3.1.2; 1.3.1.2-RXN)
   enzyme: dihydropyrimidine dehydrogenase, encoded by PAV_SC0000103.1_G1010.1.MK
2. H2O + 5,6-dihydrouracil => H+ + 3-ureidopropanoate (EC 3.5.2.2; DIHYDROPYRIMIDINASE-RXN)
   enzyme: dihydropyrimidinase, encoded by PAV_SC0001467.1_G100.1.MK, PAV_SC0001467.1_G230.1.MK, PAV_CO4046433.1_G010.1.MK
3. 3-ureidopropanoate + H2O + 2 H+ => β-alanine + ammonium + CO2 (EC 3.5.1.6; BETA-UREIDOPROPIONASE-RXN)
   no enzyme is linked to this step in the database

Genes (4): PYD1, PAV_SC0001467.1_G100.1.MK, PAV_SC0001467.1_G230.1.MK, PAV_CO4046433.1_G010.1.MK
